AGORA2 Methylobacterium populi BJ001: Drug metabolism
Organism: Methylobacterium populi BJ001
5 reactions and 2 genes.
Reactions are grouped by the subsystem they have in other AGORA2 strains.

1. Cytochrome Cbb3 oxidase (Ubiquinol), periplasmatic (CCOuqpp)
   4 H+ [cytoplasm] + 0.5 O2 [cytoplasm] + Ubiquinol-8 [cytoplasm] -> H2O [cytoplasm] + 4 H+ [periplasm] + Ubiquinone-8 [cytoplasm]

2. Cytidine Deaminase (Gemcitabine) (DFDCYTDD)
   Gemcitabine + H2O + H+ -> 2,2-Difluorodeoxyuridine + Ammonium  (cytoplasm)
   Genes: 441620.7.3200.peg

3. Cytosine Deaminase (5-Fluorocytosine) (FCSND)
   5-Fluorocytosine + H2O + H+ -> 5-Fluorouracil + Ammonium  (cytoplasm)
   Genes: 441620.7.1132.peg

4. H+/K+ Gastric/Non-Gastric P-ATPase And ABC ATPase, periplasmatic (HKtpp), EC 3.6.3.10, 3.6.3.12
   ATP [cytoplasm] + H2O [cytoplasm] + potassium [periplasm] -> ADP [cytoplasm] + H+ [periplasm] + potassium [cytoplasm] + phosphate [cytoplasm]

5. NAD(P) transhydrogenase, periplasmatic (THD2pp), EC 1.6.1.1
   2 H+ [periplasm] + NADH [cytoplasm] + NADP+ [cytoplasm] -> 2 H+ [cytoplasm] + NAD+ [cytoplasm] + NADPH [cytoplasm]